Gut microbiome atlas model msp_0192, a genome-scale metabolic model of unclassified Oscillospiraceae (metagenomic species pangenome msp_0192): subsystems with one or two reactions
The model file names no subsystems; reactions are grouped by the subsystem or pathway that their identifiers have in BiGG, VMH, KEGG or MetaCyc, so a group may be only a fragment of its pathway.

1. Pyrophosphate phosphohydrolase, EC 3.6.1.1
   H2O + PPi => 2 Phosphate + 2 H+  (cytosol)
Subsystem: (aminomethyl)phosphonate degradation

1. pyruvate:NAD+ 2-oxidoreductase (CoA-acetylating), EC 1.2.4.1, 1.8.1.4, 2.3.1.12, 1.2.1.51
   NAD + CoA + Pyruvate => NADH + CO2 + Acetyl-CoA  (cytosol)
Subsystem: pyruvate fermentation to acetate and lactate I

1. Acetyl-CoA:orthophosphate acetyltransferase, EC 2.3.1.8
   Phosphate + Acetyl-CoA + H+ <=> CoA + Acetylphosphate  (cytosol)
Subsystem: Taurine and hypotaurine metabolism

1. Superoxide:superoxide oxidoreductase, EC 1.15.1.1
   2 O2- => O2 + H2O2  (cytosol)
Subsystem: superoxide radicals degradation

1. (3S)-Citryl-CoA oxaloacetate-lyase, EC 4.1.3.34
   Acetyl-CoA + Oxaloacetate => (3S)-Citryl-CoA  (cytosol)
Subsystem: Carbon fixation pathways in prokaryotes

1. L-Alanine racemase, EC 5.1.1.1
   L-Alanine <=> D-Alanine  (cytosol)
2. D-AlanineD-Alanine ligase (ADP-forming), EC 6.3.2.4
   ATP + 2 D-Alanine => ADP + Phosphate + H+ + Ala-Ala  (cytosol)
Subsystem: D-Alanine metabolism

1. D-Glucose:D-fructose oxidoreductase, EC 1.1.99.28
   D-Glucose + D-Fructose => Gluconolactone + Sorbitol  (cytosol)
Subsystem: sorbitol biosynthesis II

1. Phosphoenolpyruvate:glycerone phosphotransferase, EC 2.7.1.121
   Phosphoenolpyruvate + Glycerone => Pyruvate + Glycerone-phosphate  (cytosol)
Subsystem: glycerol degradation V

1. Choline sulfate sulfohydrolase, EC 3.1.6.6
   H2O + Choline sulfate => Sulfate + H+ + Choline  (cytosol)
Subsystem: choline-O-sulfate degradation

1. myo-Inositol 1-phosphate phosphahydrolase, EC 3.1.3.25
   H2O + Inositol 1-phosphate => Phosphate + H+ + L-Inositol  (cytosol)
2. myo-Inositol 4-phosphate phosphahydrolase, EC 3.1.3.25
   H2O + Inositol 4-phosphate => Phosphate + H+ + L-Inositol  (cytosol)
Subsystem: Inositol phosphate metabolism

1. (S)-3-Hydroxy-3-methylglutaryl-CoA acetoacetate-lyase, EC 4.1.3.4
   HMG-CoA <=> Acetyl-CoA + Acetoacetate  (cytosol)
2. (R)-3-Hydroxybutanoate:NAD+ oxidoreductase, EC 1.1.1.30
   NAD + (R)-3-Hydroxybutanoate <=> NADH + H+ + Acetoacetate  (cytosol)
Subsystem: Synthesis and degradation of ketone bodies

1. D-Arabinose-5-phosphate ketol-isomerase, EC 5.3.1.13
   D-Arabinose5-phosphate <=> D-Ribulose5-phosphate  (cytosol)
Subsystem: superpathway of (Kdo)2-lipid A biosynthesis

1. 4-hydroxy-2-oxo-heptandioate succinate semialdehyde-lyase, EC 4.1.2.-
   4-Hydroxy-2-ketopimelate <=> Pyruvate + 4-Oxobutanoate  (cytosol)
Subsystem: 4-hydroxyphenylacetate degradation

1. ATP:Sedoheptulose 7-phosphate 1-phosphotransferase, EC 2.7.1.11
   ATP + Sedoheptulose7-phosphate => ADP + Sedoheptulose 1,7-bisphosphate  (cytosol)
Subsystem: sedoheptulose bisphosphate bypass

1. cis-Aconitate carboxy-lyase, EC 4.1.1.6
   H+ + cis-Aconitate => CO2 + Itaconate  (cytosol)
2. Succinyl-CoA:citramalate CoA-transferase, EC 2.8.3.7
   Succinyl-CoA + Itaconate <=> Succinate + Itaconyl-CoA  (cytosol)
Subsystem: C5-Branched dibasic acid metabolism

1. L-Aspartate-4-semialdehyde hydro-lyase (adding pyruvate and, EC 4.2.1.52
   Pyruvate + L-Aspartate4-semialdehyde => 2 H2O + H+ + Dihydrodipicolinate  (cytosol)
Subsystem: L-lysine biosynthesis I

1. O3-Acetyl-L-serine acetate-lyase (adding hydrogen sulfide), EC 2.5.1.47
   O-Acetyl-L-serine + Selenide <=> Acetate + H+ + Selenocysteine  (cytosol)
Subsystem: superpathway of seleno-compound metabolism

1. 2,5-Dihydro-5-oxofuran-2-acetate lyase (decyclizing), EC 5.5.1.1
   Muconolactone <=> H+ + cis,cis-Muconate  (cytosol)
Subsystem: catechol degradation to beta-ketoadipate

1. D-threo-2,4-diaminopentanoate:NADP+ oxidoreductase(phosphorylating), EC 1.2.1.12, 1.4.1.12
   H2O + NADP + 2,4-Diaminopentanoate <=> NADPH + NH3 + H+ + 2-Amino-4-oxopentanoate  (cytosol)
Subsystem: D-Arginine and D-ornithine metabolism

1. 3-Ketolactose galactohydrolase, EC 3.2.1.23
   H2O + 3-Ketolactose => beta-D-Glucose + 3-Keto-beta-D-galactose  (cytosol)
Subsystem: lactose degradation II

1. beta-D-Glucosyl-2-coumarinate glucohydrolase, EC 3.2.1.21
   H2O + beta-D-Glucosyl-2-coumarinate => D-Glucose + 2-Coumarinate  (cytosol)
Subsystem: Phenylpropanoid biosynthesis

1. galactitol-1-phosphate:NAD+ oxidoreductase, EC 1.1.1.251
   NAD + Galactitol 1-phosphate <=> NADH + H+ + L-Tagatose 6-phosphate  (cytosol)
Subsystem: galactitol degradation

1. 4-hydroxy-2-oxopentanoate aldolase(p-xylene), EC 4.1.3.-
   Pyruvate + Propanal <=> 4-Hydroxy-2-oxohexanoate  (cytosol)
Subsystem: Xylene degradation

1. 4-Methylmuconolactone lyase (decyclizing), EC 5.5.1.1
   4-Methylmuconolactone <=> H+ + 3-Methyl-cis,cis-muconate  (cytosol)
Subsystem: Toluene degradation

1. (S)-3-Hydroxybutanoyl-CoA:NADP+ oxidoreductase, EC 1.1.1.157
   NADPH + H+ + Acetoacetyl-CoA => NADP + 3-Hydroxybutanoyl-CoA  (cytosol)
Subsystem: acetyl-CoA fermentation to butanoate II

1. rxn03874, EC 4.2.1.17
   H2O + Crotonyl-CoA <=> 3-Hydroxybutanoyl-CoA  (cytosol)
Subsystem: unsaturated, even numbered fatty acid beta-oxidation

1. D-glycero-D-manno-hepose 1-phosphate adenyltransferase, EC 2.7.-.-, 2.7.7.-
   ATP + D-Glycero-D-manno-heptose1-phosphate <=> PPi + ADP-D-glycero-D-manno-heptose  (cytosol)
2. D-glycero-D-manno-heptose 7-phosphate kinase, EC 2.7.-.-, 2.7.1.-
   ATP + D-Glycero-D-manno-heptose7-phosphate => ADP + D-Glycero-D-manno-heptose1-7-bisphosphate  (cytosol)
Subsystem: Lipopolysaccharide biosynthesis

1. FMNH2:NADP+ oxidoreductase, EC 1.5.1.29
   NADPH + FMN + H+ => NADP + FMNH2  (cytosol)
Subsystem: Butirosin and neomycin biosynthesis

1. sedoheptulose-7-phosphate:D-glyceraldehyde-3-phosphate, EC 2.2.1.1
   ribose-5-phosphate + Aminofructose 6-phosphate => Sedoheptulose7-phosphate + Iminoerythrose 4-phosphate  (cytosol)
Subsystem: Biosynthesis of ansamycins

1. rxn04480
   H+ + Pyridoxamine phosphate + dTDP 1-ester with (6R)-5,6-dihydro-4-hydroxy-6-methyl-5-oxo-2H-pyran <=> Pyridoxal phosphate + dTDP-3-amino-2,3,6-trideoxy-D-threo-hexopyranos-4-ulose  (cytosol)
2. rxn04482
   FMN + (S)-4-Hydroxymandelate => FMNH2 + 4-Hydroxybenzoylformate  (cytosol)
Subsystem: Biosynthesis of vancomycin group antibiotics

1. 1,2-Dihydronaphthalene-1,2-diol dehydrogenase, EC 1.3.1.20
   NADP + 1,2-Dihydronaphthalene-1,2-diol => NADPH + H+ + 1,2-Naphthalenediol  (cytosol)
Subsystem: Metabolism of xenobiotics by cytochrome P450

1. S-adenosyl-L-methionine:sarcosine N-methyltransferase, EC 2.1.1.156, 2.1.1.157
   S-Adenosyl-L-methionine + Sarcosine => S-Adenosyl-homocysteine + H+ + Dimethylglycine  (cytosol)
2. S-adenosyl-L-methionine:N,N-dimethylglycine N-methyltransferase, EC 2.1.1.157
   S-Adenosyl-homocysteine + H+ + BET => S-Adenosyl-L-methionine + Dimethylglycine  (cytosol)
Subsystem: glycine betaine biosynthesis IV (from glycine)

1. formyl-CoA:oxalate CoA-transferase, EC 2.8.3.16
   Oxalate + Formyl-CoA <=> Formate + Oxalyl-CoA  (cytosol)
Subsystem: oxalate degradation II

1. fatty-acid--CoA ligase (tetradecanoate), EC 6.2.1.3
   ATP + CoA + H+ + Myristic acid => PPi + AMP + Myristoyl-CoA  (cytosol)
Subsystem: long-chain fatty acid activation

1. GDPmannose:dolichyl-phosphate O-beta-D-mannosyltransferase, EC 2.4.1.83
   GDP-mannose + Dolichyl phosphate <=> GDP + Dolichyl phosphate D-mannose  (cytosol)
Subsystem: N-Glycan biosynthesis

1. S-(5-deoxy-D-ribos-5-yl)-L-homocysteine homocysteine-lyase, EC 4.4.1.21
   S-Ribosylhomocysteine => Homocysteine + 4-5-dihydroxy-2-3-pentanedione  (cytosol)
Subsystem: S-adenosyl-L-methionine cycle I

1. rxn06663, EC 1.1.1.101
   NADPH + H+ + O-Alkylglycerone phosphate => NADP + 1-Alkyl-sn-glycero-3-phosphate  (cytosol)
2. Acetyl-CoA:1-alkyl-sn-glycero-3-phosphate 2-O-acetyltransferase, EC 2.3.1.51
   Acyl-CoA + 1-Alkyl-sn-glycero-3-phosphate => CoA + 2-Acyl-1-alkyl-sn-glycero-3-phosphate  (cytosol)
Subsystem: Ether lipid metabolism

1. N-Acetyl-D-galactosaminyl-(N-acetylneuraminyl)-D-galactosyl-D-, EC 3.2.1.52
   H2O + GM2 => N-Acetyl-D-chondrosamine + GM3  (cytosol)
Subsystem: Glycosphingolipid biosynthesis - ganglio series

1. Penicillin hydrolase, EC 3.5.2.6
   H2O + Penam => H+ + Penicilloic acid  (cytosol)
Subsystem: Penicillin and cephalosporin biosynthesis

1. rxn07456, EC 6.3.5.5
   2 ATP + NH3 + H2CO3 => 2 ADP + Phosphate + H+ + Carbamoylphosphate  (cytosol)
Subsystem: UREA CYCLE

1. D-Ala-D-Ala dipeptidase, EC 3.4.13.22, 3.4.17.14
   H2O + Ala-Ala <=> 2 D-Alanine  (cytosol)
Subsystem: vancomycin resistance I

1. rxn07573, EC 1.1.1.-
   NADPH + H+ + 3-Oxostearoyl-CoA => NADP + 3-Hydroxystearoyl-CoA  (cytosol)
Subsystem: Biosynthesis of unsaturated fatty acids

1. (E)-cinnamoyl-CoA:(R)-phenyllactate CoA-transferase, EC 2.8.3.17
   PLCT + (E)-Cinnamoyl-CoA <=> (E)-Cinnamate + (R)-Phenyllactyl-CoA  (cytosol)
Subsystem: Tropane, piperidine and pyridine alkaloid biosynthesis

1. 3-hydroxy-3-(4-methylpent-3-en-1-yl)glutaryl-CoA acetate-lyase, EC 4.1.99.-, 4.1.3.26
   3-Hydroxy-3-(4-methylpent-3-en-1-yl)glutaryl-CoA <=> Acetate + 7-Methyl-3-oxo-6-octenoyl-CoA  (cytosol)
2. 3-hydroxy-5-methylhex-4-enoyl-CoA hydro-lyase, EC 4.2.1.17
   H2O + (2E)-5-Methylhexa-2,4-dienoyl-CoA => 3-Hydroxy-5-methylhex-4-enoyl-CoA  (cytosol)
Subsystem: Geraniol degradation

1. 4-fluoromuconolactone lyase (decyclizing), EC 5.5.1.1
   H+ + 3-Fluoro-cis,cis-muconate <=> 4-Fluoromuconolactone  (cytosol)
Subsystem: Fluorobenzoate degradation

1. 2-Oxogluterate dehydrogenase, EC 1.2.4.2, 1.8.1.4, 2.3.1.61
   NAD + CoA + 2-Oxoglutarate => NADH + CO2 + Succinyl-CoA  (cytosol)
Subsystem: superpathway of cytosolic glycolysis (plants), pyruvate dehydrogenase and TCA cycle

1. enoyl-[acyl-carrier-protein] reductase (NADH) (n-C16:0), EC 1.3.1.9
   NADH + H+ + (2E)-Hexadecenoyl-[acp] => NAD + Palmitoyl-ACP  (cytosol)
Subsystem: superpathway of fatty acid biosynthesis II (plant)

1. enoyl-[acyl-carrier-protein] reductase (NADPH) (n-C16:0), EC 1.3.1.10
   NADPH + H+ + (2E)-Hexadecenoyl-[acp] => NADP + Palmitoyl-ACP  (cytosol)
Subsystem: palmitate biosynthesis I (animals and fungi)

1. stearoyl-glycerol-3-phosphate O-acyltransferase, EC 2.3.1.15
   Glycerol-3-phosphate + strcoa => CoA + 1-octadecanoyl-sn-glycerol 3-phosphate  (cytosol)
Subsystem: superpathway of phospholipid biosynthesis I (bacteria)

1. 1,5-anhydro-D-mannitol:NADP+ oxidoreductase, EC 1.1.1.292
   NADPH + H+ + 1,5-Anhydro-D-fructose => NADP + 1,5-Anhydro-D-mannitol  (cytosol)
Subsystem: 1,5-anhydrofructose degradation

1. retinol: NADP+ oxidoreductase, EC 1.1.1.-, 1.1.1.300
   NADPH + H+ + Retinal => NADP + Retinol  (cytosol)
Subsystem: Retinol metabolism

1. acetyl-CoA:demethylphosphinothricin N-acetyltransferase, EC 2.3.1.-, 2.3.1.183
   Acetyl-CoA + Demethylphosphinothricin <=> CoA + N-Adpt  (cytosol)
Subsystem: Phosphonate and phosphinate metabolism

1. S-sulfanylglutathione:oxygen oxidoreductase, EC 1.13.11.18
   H2O + O2 + S-Sulfanylglutathione => GSH + Sulfite  (cytosol)
Subsystem: sulfide oxidation III (persulfide dioxygenase)

1. 2-dehydro-L-idonate:NADP+ 5-oxidoreductase, EC 1.1.1.274
   NADP + L-Sorbosonate <=> NADPH + H+ + 2,5-diketo-D-gluconate  (cytosol)
Subsystem: ketogluconate metabolism

1. ATP synthase (four protons for one ATP) (periplasm), EC 3.6.3.14, 7.1.2.2
   ADP [cytosol] + Phosphate [cytosol] + 4 H+ [extracellularC] => H2O [cytosol] + ATP [cytosol] + 3 H+ [cytosol]
Subsystem: ATP biosynthesis

1. 4-Methyl-2-oxopentanoate:NAD+ oxidoreductase, EC 1.2.1.25
   ADP + Phosphate + Isovaleryl-CoA => ATP + CoA + Isovaleric acid  (cytosol)
Subsystem: L-leucine degradation I